A KEGG organism pathway
Organism: Apodemus sylvaticus (European woodmouse) (Eukaryotes > Animals > Mammals > Rodents)
The steps and any description are KEGG's general ones. This genome's genes are matched to them by orthology.

[Interactions and regulation (reference wiring, genes placed by orthology)]
  Egfr activates Grb2.
  Sos2/Sos1 binds Grb2.
  Kras binds Grb2.
  Kras activates Braf/127682052 [BRAF].
  Braf/127682052 [BRAF] phosphorylates Map2k1.
  Map2k1 phosphorylates Mapk1/Mapk3.
  Mapk1/Mapk3 phosphorylates Ets1.
  Mapk1/Mapk3 inhibits Etv6.

[Genes]
  Piwil1 (127672893): (RefSeq) piwi-like protein 1 [K02156]
  Piwil4 (127690186): (RefSeq) piwi-like protein 4 isoform X1 [K02156]
  Piwil2 (127691333): (RefSeq) piwi-like protein 2 [K02156]
  Fmn2 (127697832): formin 2 [K02184]
  Notch1 (127685094): Notch 1 [K02599]
  Cpeb1 (127666732): cytoplasmic polyadenylation element-binding protein [K02602]
  Cpeb3 (127687774): cytoplasmic polyadenylation element-binding protein [K02602]
  Cpeb4 (127695103): cytoplasmic polyadenylation element-binding protein [K02602]
  Cpeb2 (127696832): cytoplasmic polyadenylation element-binding protein [K02602]
  Ets1 (127689264): C-ets-1 [K02678]
  Sos2 (127687277): son of sevenless [K03099]
  Sos1 (127687639): son of sevenless [K03099]
  Etv6 (127679322): ETS translocation variant 6/7 [K03211]
  Egfr (127696026): (RefSeq) epidermal growth factor receptor [K04361; EC 2.7.10.1]
  Grb2 (127695574): growth factor receptor-bound protein 2 [K04364]
  Braf (127678509): B-Raf proto-oncogene serine/threonine-protein kinase [K04365; EC 2.7.11.1]
  127682052: B-Raf proto-oncogene serine/threonine-protein kinase [K04365; EC 2.7.11.1]
  Map2k1 (127688925): mitogen-activated protein kinase kinase 1 [K04368; EC 2.7.12.2]
  Mapk1 (127665757): (RefSeq) mitogen-activated protein kinase 1 [K04371; EC 2.7.11.24]
  Mapk3 (127696363): (RefSeq) mitogen-activated protein kinase 3 [K04371; EC 2.7.11.24]
  Kras (127679399): (RefSeq) GTPase KRas isoform X1 [K07827]
  Notch2 (127682912): Notch 2 [K20994]
  Notch3 (127671356): Notch 3 [K20995]
  Notch4 (127670067): Notch 4 [K20996]

This pathway is Dorso-ventral axis formation - Apodemus sylvaticus (European woodmouse).
KEGG pathway asyl04320
Class: Organismal Systems > Development and regeneration
